Sulfate assimilation in Sporormia fimetaria CBS 119925

Class: Sulfur metabolism. Proteins placed by automatic annotation (unreviewed entries).

Member: sulfate adenylyltransferase (EC 2.7.7.4); adenylyl-sulfate kinase (EC 2.7.1.25). Genes: MET3 (M011DRAFT_467527, A0A6A6VE79)
  sulfate + ATP + H(+) = adenosine 5'-phosphosulfate + diphosphate [RHEA:18133]
  adenosine 5'-phosphosulfate + ATP = 3'-phosphoadenylyl sulfate + ADP + H(+) [RHEA:24152]
